Organism: Lotus japonicus
Source: MapMan bin assignment (MapMan store resource 543)

Genes assigned to this bin (1):
- lotjagi4g1v0242600

MapMan bin: Protein translocation > nucleus > nucleocytoplasmic transport > nuclear transport receptor activities > transport karyopherin (MOS14)
Identifier: 23.5.2.1.13
Parent bin: Protein translocation > nucleus > nucleocytoplasmic transport > nuclear transport receptor activities
